MapMan bin: Lipid metabolism > fatty acid biosynthesis > endoplasmic reticulum-localized fatty acid elongase (FAE) system > fatty acid elongation complex > 3-hydroxyacyl-CoA dehydratase (HCD)
Species: Oryza brachyantha
Database: MapMan bin assignment (PLAZA 5.0)
Identifier: 5.1.6.1.2
Parent bin: Lipid metabolism > fatty acid biosynthesis > endoplasmic reticulum-localized fatty acid elongase (FAE) system > fatty acid elongation complex

Genes assigned to this bin (2):
- LOC102717559 (very-long-chain (3R)-3-hydroxyacyl-CoA dehydratase PASTICCINO 2A)
- OB01G13190
